Target: CDK10
Organism: Homo sapiens
Evidence: text mining, prediction, high-throughput screens or automatic expansion of pathway diagrams; not curated as such by hand
Identifier: Q15131
Protein name: Cyclin-dependent kinase 10

Text-mined or predicted regulation:
- Transcription factors without a cited paper, each regulates transcription of CDK10: CTCF, E2F4, EGR1, ETS1, HNF4A, TFAP2C [PAZAR, DoRothEA confidence D]; ESR1, ZEB1 [ENCODE-proximal]; MYNN, PAX6, SREBF2, ZHX2 [ReMap, DoRothEA confidence D]